Glycolysis in Entamoeba invadens IP1

Class: Carbohydrate degradation. Proteins placed by automatic annotation (unreviewed entries).

Sub-pathway: D-glyceraldehyde 3-phosphate and glycerone phosphate from D-glucose
Step 1 of 4: hexokinase (EC 2.7.1.1). Genes: EIN_064730 (A0A0A1U018)
  a D-hexose + ATP = a D-hexose 6-phosphate + ADP + H(+) [RHEA:22740]
  D-fructose + ATP = D-fructose 6-phosphate + ADP + H(+) [RHEA:16125]
Step 2 of 4: glucose-6-phosphate isomerase (EC 5.3.1.9). Genes: pgi (EIN_469870, A0A0A1TWM7)
  alpha-D-glucose 6-phosphate = beta-D-fructose 6-phosphate [RHEA:11816]
Step 3 of 4: diphosphate--fructose-6-phosphate 1-phosphotransferase (EC 2.7.1.90). Genes: EIN_344630 (A0A0A1U963)
  beta-D-fructose 6-phosphate + diphosphate = beta-D-fructose 1,6-bisphosphate + phosphate + H(+) [RHEA:13613]

Sub-pathway: D-glyceraldehyde 3-phosphate from glycerone phosphate
Step 1 of 1: triose-phosphate isomerase (EC 5.3.1.1). Genes: EIN_129190 (L7FN55)
  D-glyceraldehyde 3-phosphate = dihydroxyacetone phosphate [RHEA:18585]

Sub-pathway: pyruvate from D-glyceraldehyde 3-phosphate
Step 1 of 5: glyceraldehyde-3-phosphate dehydrogenase (phosphorylating) (EC 1.2.1.12); glyceraldehyde-3-phosphate dehydrogenase (NAD(P)(+)) (phosphorylating) (EC 1.2.1.59). Genes: EIN_284970 (L7FJW1), EIN_357690 (L7FLM9), EIN_129370 (L7FMN9), EIN_292300 (A0A0A1UE57)
  D-glyceraldehyde 3-phosphate + phosphate + NAD(+) = (2R)-3-phospho-glyceroyl phosphate + NADH + H(+) [RHEA:10300]
Step 2 of 5: phosphoglycerate kinase (EC 2.7.2.3). Genes: EIN_405740 (A0A0A1U742)
  (2R)-3-phosphoglycerate + ATP = (2R)-3-phospho-glyceroyl phosphate + ADP [RHEA:14801]
Step 5 of 5: pyruvate kinase (EC 2.7.1.40). Genes: EIN_390300 (A0A0A1U526)
  pyruvate + ATP = phosphoenolpyruvate + ADP + H(+) [RHEA:18157]

Not placed at a step:
Other members. Genes: EIN_152840 (A0A0A1U8W4)
